Gut microbiome atlas model msp_1172: Thiamine metabolism
Organism: unclassified Christensenellaceae-Catabacteriaceae (metagenomic species pangenome msp_1172)
8 reactions.
The model file names no subsystems; reactions are grouped by the subsystem or pathway that their identifiers have in BiGG, VMH, KEGG or MetaCyc, so a group may be only a fragment of its pathway.

1. ATP:4-amino-5-hydroxymethyl-2-methylpyrimidine 5-phosphotransferase, EC 2.7.1.49
   ATP + Toxopyrimidine -> ADP + 4-Amino-5-phosphomethyl-2-methylpyrimidine  (cytosol)

2. ATP:4-amino-2-methyl-5-phosphomethylpyrimidine phosphotransferase, EC 2.7.4.7
   ATP + 4-Amino-5-phosphomethyl-2-methylpyrimidine <-> ADP + 4-Amino-2-methyl-5-diphosphomethylpyrimidine  (cytosol)

3. 2-Methyl-4-amino-5-hydroxymethylpyrimidine-diphosphate:4-methyl-5-, EC 2.5.1.3
   H+ + 4-Methyl-5--2-phosphoethyl-thiazole + 4-Amino-2-methyl-5-diphosphomethylpyrimidine <-> PPi + Thiamine phosphate  (cytosol)

4. thiamin phosphatase, extracellular, EC 3.1.3.-, 3.1.3.2
   H2O + Thiamine phosphate -> Phosphate + H+ + Thiamin  (cytosol)

5. ATP:thiamin pyrophosphotransferase, EC 2.7.6.2
   ATP + Thiamin -> AMP + TPP  (cytosol)

6. Thiamin diphosphate phosphohydrolase, EC 3.6.1.15
   H2O + TPP -> Phosphate + H+ + Thiamine phosphate  (cytosol)

7. 1-Deoxy-D-xylulose-5-phosphate pyruvate-lyase (carboxylating), EC 2.2.1.7
   Pyruvate + H+ + Glyceraldehyde3-phosphate -> CO2 + 1-deoxy-D-xylulose5-phosphate  (cytosol)

8. L-cysteine:[ThiI] sulfurtransferase, EC 2.8.1.7
   L-Cysteine + C15811 <-> L-Alanine + C15812  (cytosol)